A KEGG organism pathway
Organism: Bombus vancouverensis nearcticus (Eukaryotes > Animals > Insects > Hymenoptera)
Derived from the reference map by orthology, which does not show that the pathway is active here.

[Reaction sequence 1]
1. Uracil <=> 5,6-Dihydrouracil. 5,6-Dihydrouracil + NADP+ <=> Uracil + NADPH + H+ (R00978, EC 1.3.1.2). Catalysed by dihydropyrimidine dehydrogenase (NADP+): su(r) (117158485).
2. 5,6-Dihydrouracil <=> 3-Ureidopropionate. 5,6-Dihydrouracil + H2O <=> 3-Ureidopropionate (R02269, EC 3.5.2.2). Catalysed by dihydropyrimidinase: CRMP (117157684).
3. 3-Ureidopropionate => beta-Alanine. 3-Ureidopropionate + H2O <=> beta-Alanine + CO2 + Ammonia (R00905, EC 3.5.1.6). Catalysed by beta-ureidopropionase: pyd3 (117161095).
4. New starting compound: Thymine <=> (R)-5,6-Dihydrothymine. (R)-5,6-Dihydrothymine + NADP+ <=> Thymine + NADPH + H+ (R01415, EC 1.3.1.2). Catalysed by dihydropyrimidine dehydrogenase (NADP+): su(r).
5. (R)-5,6-Dihydrothymine <=> (R)-3-Ureidoisobutyrate. (R)-5,6-Dihydrothymine + H2O <=> (R)-3-Ureidoisobutyrate (R03055, EC 3.5.2.2). Catalysed by dihydropyrimidinase: CRMP.
6. (R)-3-Ureidoisobutyrate => (R)-3-Amino-2-methylpropanoate. (R)-3-Ureidoisobutyrate + H2O <=> (R)-3-Amino-2-methylpropanoate + CO2 + Ammonia (R04666, EC 3.5.1.6). Catalysed by beta-ureidopropionase: pyd3.

[Reaction sequence 2]
1. UMP <=> UDP. ATP + UMP <=> ADP + UDP (R00158, EC 2.7.4.14). Catalysed by UMP-CMP kinase: Dak1 (117163212).
2. UDP <=> UTP. ATP + UDP <=> ADP + UTP (R00156, EC 2.7.4.6). Catalysed by nucleoside-diphosphate kinase: awd (117153666), nmdyn-D7 (117158545), 117164165.
3. UTP => CTP. ATP + UTP + Ammonia <=> ADP + Orthophosphate + CTP (R00571, EC 6.3.4.2). Catalysed by CTP synthase: Ctps (117158913). Alternatively: ATP + UTP + L-Glutamine + H2O <=> ADP + Orthophosphate + CTP + L-Glutamate (R00573, EC 6.3.4.2). Catalysed by CTP synthase: Ctps.
4. CTP <=> CDP. ATP + CDP <=> ADP + CTP (R00570, EC 2.7.4.6). Catalysed by nucleoside-diphosphate kinase: awd, nmdyn-D7, 117164165.

[Reaction sequence 3]
1. ADP => dADP. dADP + Thioredoxin disulfide + H2O <=> Thioredoxin + ADP (R02017, EC 1.17.4.1). Catalysed by ribonucleoside-diphosphate reductase subunit M1: RnrL (117166278); ribonucleoside-diphosphate reductase subunit M2: RnrS (117157266).
2. dADP => dATP. ATP + dADP <=> ADP + dATP (R01137, EC 2.7.4.6). Catalysed by nucleoside-diphosphate kinase: awd, nmdyn-D7, 117164165.
3. New starting compound: GDP => dGDP. dGDP + Thioredoxin disulfide + H2O <=> GDP + Thioredoxin (R02019, EC 1.17.4.1). Catalysed by ribonucleoside-diphosphate reductase subunit M1: RnrL; ribonucleoside-diphosphate reductase subunit M2: RnrS.
4. dGDP => dGTP. ATP + dGDP <=> ADP + dGTP (R01857, EC 2.7.4.6). Catalysed by nucleoside-diphosphate kinase: awd, nmdyn-D7, 117164165.
5. New starting compound: CDP => dCDP. dCDP + Thioredoxin disulfide + H2O <=> Thioredoxin + CDP (R02024, EC 1.17.4.1). Catalysed by ribonucleoside-diphosphate reductase subunit M1: RnrL; ribonucleoside-diphosphate reductase subunit M2: RnrS.
6. dCDP <=> dCTP. ATP + dCDP <=> ADP + dCTP (R02326, EC 2.7.4.6). Catalysed by nucleoside-diphosphate kinase: awd, nmdyn-D7, 117164165.
7. New starting compound: UDP => dUDP. dUDP + Thioredoxin disulfide + H2O <=> Thioredoxin + UDP (R02018, EC 1.17.4.1). Catalysed by ribonucleoside-diphosphate reductase subunit M1: RnrL; ribonucleoside-diphosphate reductase subunit M2: RnrS.
8. dUDP <=> dUTP. ATP + dUDP <=> ADP + dUTP (R02331, EC 2.7.4.6). Catalysed by nucleoside-diphosphate kinase: awd, nmdyn-D7, 117164165.

[Reaction sequence 4]
1. L-Glutamine => Carbamoyl phosphate. 2 ATP + L-Glutamine + HCO3- + H2O <=> 2 ADP + Orthophosphate + L-Glutamate + Carbamoyl phosphate (R00575, EC 6.3.5.5). Catalysed by carbamoyl-phosphate synthase / aspartate carbamoyltransferase / dihydroorotase: rudimentary (117154750).
2. Carbamoyl phosphate => N-Carbamoyl-L-aspartate. Carbamoyl phosphate + L-Aspartate <=> Orthophosphate + N-Carbamoyl-L-aspartate (R01397, EC 2.1.3.2). Catalysed by carbamoyl-phosphate synthase / aspartate carbamoyltransferase / dihydroorotase: rudimentary.
3. N-Carbamoyl-L-aspartate <=> (S)-Dihydroorotate. (S)-Dihydroorotate + H2O <=> N-Carbamoyl-L-aspartate (R01993, EC 3.5.2.3). Catalysed by carbamoyl-phosphate synthase / aspartate carbamoyltransferase / dihydroorotase: rudimentary.
4. (S)-Dihydroorotate <=> Orotate. (S)-Dihydroorotate + Quinone <=> Orotate + Hydroquinone (R01868, EC 1.3.5.2). Catalysed by dihydroorotate dehydrogenase: Dhod (117166287).
5. Orotate + 5-Phospho-alpha-D-ribose 1-diphosphate <=> Orotidine 5'-phosphate. Orotidine 5'-phosphate + Diphosphate <=> Orotate + 5-Phospho-alpha-D-ribose 1-diphosphate (R01870, EC 2.4.2.10). Catalysed by uridine monophosphate synthetase: r-l (117155542).
6. Orotidine 5'-phosphate => UMP. Orotidine 5'-phosphate <=> UMP + CO2 (R00965, EC 4.1.1.23). Catalysed by uridine monophosphate synthetase: r-l.

[Reaction sequence 5 (genes listed for only part of it)]
1. UDP => dUDP. Reaction R02018 (RnrL, RnrS), as in step 7 of reaction sequence 3.
2. dUDP <=> dUTP. Reaction R02331 (awd, nmdyn-D7, 117164165), as in step 8 of reaction sequence 3.
3. dUTP => dUMP. Reaction R02100. No gene is listed for this step.
4. dUMP => dTMP. dUMP + 5,10-Methylenetetrahydrofolate <=> Dihydrofolate + dTMP (R02101, EC 2.1.1.45). Catalysed by thymidylate synthase: Ts (117161067).
5. dTMP => dTDP. ATP + dTMP <=> ADP + dTDP (R02094, EC 2.7.4.9). Catalysed by dTMP kinase: 117154265.
6. dTDP <=> dTTP. ATP + dTDP <=> ADP + dTTP (R02093, EC 2.7.4.6). Catalysed by nucleoside-diphosphate kinase: awd, nmdyn-D7, 117164165.

[Further reactions]
  UMP => Uridine. UMP + H2O <=> Uridine + Orthophosphate (R00963, EC 3.1.3.5). Catalysed by 5'-nucleotidase: Nt5b (117164365); 5'-nucleotidase: 117155356.
  Uridine => UMP. ATP + Uridine <=> ADP + UMP (R00964, EC 2.7.1.48). Catalysed by uridine kinase: Uck (117154181), 117158561.
  Uracil <=> Pseudouridine 5'-phosphate. Uracil + D-Ribose 5-phosphate <=> Pseudouridine 5'-phosphate + H2O (R01055, EC 4.2.1.70). Catalysed by pseudouridylate synthase / pseudouridine kinase: 117161426.
  Uridine => UMP. UTP + Uridine <=> UDP + UMP (R00967). Catalysed by uridine kinase: Uck, 117158561.
  Uridine => UMP. GTP + Uridine <=> GDP + UMP (R00968, EC 2.7.1.48). Catalysed by uridine kinase: Uck, 117158561.
  Uridine => UMP. ITP + Uridine <=> IDP + UMP (R00970). Catalysed by uridine kinase: Uck, 117158561.
  Uridine <=> Uracil. Uridine + Orthophosphate <=> Uracil + alpha-D-Ribose 1-phosphate (R01876, EC 2.4.2.3). Catalysed by uridine phosphorylase: 117159863.
  Uridine => UMP. dGTP + Uridine <=> dGDP + UMP (R01880). Catalysed by uridine kinase: Uck, 117158561.
  Uridine => UMP. dTTP + Uridine <=> dTDP + UMP (R02097). Catalysed by uridine kinase: Uck, 117158561.
  Uridine => UMP. dCTP + Uridine <=> dCDP + UMP (R02327). Catalysed by uridine kinase: Uck, 117158561.
  Uridine => UMP. dUTP + Uridine <=> dUDP + UMP (R02332). Catalysed by uridine kinase: Uck, 117158561.
  UDP => UMP. UDP + H2O <=> UMP + Orthophosphate (R00155, EC 3.6.1.6). Catalysed by ectonucleoside triphosphate diphosphohydrolase 5/6: 117163065; soluble calcium-activated nucleotidase 1: 117153154.
  dUMP => dUDP. ATP + dUMP <=> ADP + dUDP (R02098, EC 2.7.4.9). Catalysed by dTMP kinase: 117154265.
  dUMP => Deoxyuridine. dUMP + H2O <=> Deoxyuridine + Orthophosphate (R02102, EC 3.1.3.5, 3.1.3.89). Catalysed by 5'-nucleotidase: Nt5b; 5'-deoxynucleotidase: 117158762; 5'-nucleotidase: 117155356.
  Deoxyuridine => dUMP. ATP + Deoxyuridine <=> ADP + dUMP (R02099, EC 2.7.1.145). Catalysed by deoxynucleoside kinase: dnk (117153269).
  Deoxyuridine <=> Uracil. Deoxyuridine + Orthophosphate <=> Uracil + 2-Deoxy-D-ribose 1-phosphate (R02484, EC 2.4.2.3). Catalysed by uridine phosphorylase: 117159863.
  dTMP => Thymidine. dTMP + H2O <=> Thymidine + Orthophosphate (R01569, EC 3.1.3.5, 3.1.3.89). Catalysed by 5'-nucleotidase: Nt5b; 5'-deoxynucleotidase: 117158762; 5'-nucleotidase: 117155356.
  Thymidine => dTMP. ATP + Thymidine <=> ADP + dTMP (R01567, EC 2.7.1.145). Catalysed by deoxynucleoside kinase: dnk.
  Cytidine => CMP. ATP + Cytidine <=> ADP + CMP (R00513, EC 2.7.1.48). Catalysed by uridine kinase: Uck, 117158561.
  CMP => Cytidine. CMP + H2O <=> Cytidine + Orthophosphate (R00511, EC 3.1.3.5, 3.1.3.91). Catalysed by 5'-nucleotidase: Nt5b; 5'-nucleotidase: 117155356; 7-methylguanosine nucleotidase: cN-IIIB (117156229).
  Cytidine => CMP. UTP + Cytidine <=> UDP + CMP (R00516). Catalysed by uridine kinase: Uck, 117158561.
  CMP <=> CDP. ATP + CMP <=> ADP + CDP (R00512, EC 2.7.4.14). Catalysed by UMP-CMP kinase: Dak1.
  dCMP => dUMP. dCMP + H2O <=> dUMP + Ammonia (R01663, EC 3.5.4.12). Catalysed by dCMP deaminase: 117163319.
  dCMP => Deoxycytidine. dCMP + H2O <=> Deoxycytidine + Orthophosphate (R01664, EC 3.1.3.5, 3.1.3.89). Catalysed by 5'-nucleotidase: Nt5b; 5'-deoxynucleotidase: 117158762; 5'-nucleotidase: 117155356.
  Deoxycytidine => dCMP. ATP + Deoxycytidine <=> ADP + dCMP (R01666, EC 2.7.1.145). Catalysed by deoxynucleoside kinase: dnk.
  dCMP <=> dCDP. ATP + dCMP <=> ADP + dCDP (R01665, EC 2.7.4.14). Catalysed by UMP-CMP kinase: Dak1.
  2'-Deoxy-5-hydroxymethylcytidine-5'-diphosphate => 2'-Deoxy-5-hydroxymethylcytidine-5'-triphosphate. 2'-Deoxy-5-hydroxymethylcytidine-5'-diphosphate + ATP <=> 2'-Deoxy-5-hydroxymethylcytidine-5'-triphosphate + ADP (R00139, EC 2.7.4.6). Catalysed by nucleoside-diphosphate kinase: awd, nmdyn-D7, 117164165.
  Deoxycytidine => Deoxyuridine. Deoxycytidine + H2O <=> Deoxyuridine + Ammonia (R02485, EC 3.5.4.5). Catalysed by cytidine deaminase: 117156585.
  Cytidine => CMP. GTP + Cytidine <=> GDP + CMP (R00517, EC 2.7.1.48). Catalysed by uridine kinase: Uck, 117158561.
  Cytidine => CMP. dATP + Cytidine <=> dADP + CMP (R01548). Catalysed by uridine kinase: Uck, 117158561.
  Cytidine => Uridine. Cytidine + H2O <=> Uridine + Ammonia (R01878, EC 3.5.4.5). Catalysed by cytidine deaminase: 117156585.
  Cytidine => CMP. dGTP + Cytidine <=> dGDP + CMP (R02091). Catalysed by uridine kinase: Uck, 117158561.
  Cytidine => CMP. dCTP + Cytidine <=> dCDP + CMP (R02371). Catalysed by uridine kinase: Uck, 117158561.
  Cytidine => CMP. dUTP + Cytidine <=> dUDP + CMP (R02372). Catalysed by uridine kinase: Uck, 117158561.
  P1,P4-Bis(5'-uridyl) tetraphosphate => UTP. P1,P4-Bis(5'-uridyl) tetraphosphate + H2O <=> UTP + UMP (R00969, EC 3.6.1.17). Catalysed by bis(5'-nucleosidyl)-tetraphosphatase: Apf (117158026).
  Pseudouridine => Pseudouridine 5'-phosphate. ATP + Pseudouridine <=> ADP + Pseudouridine 5'-phosphate (R03315, EC 2.7.1.83). Catalysed by pseudouridylate synthase / pseudouridine kinase: 117161426.

[Compounds on the reference map, across all species]
UDP; DNA; RNA; CMP; CTP; L-Glutamine; UTP; Urea; beta-Alanine; UMP; Uracil; CDP; 5-Phospho-alpha-D-ribose 1-diphosphate; Carbamoyl phosphate; Thymine; Thymidine; 3-Oxopropanoate; dCMP; Orotate; Uridine; (S)-Dihydroorotate; dTDP; dTMP; dUMP; Cytosine; Malonate; 5,6-Dihydrouracil; N-Carbamoyl-L-aspartate; dCTP; dTTP; dUTP; Cytidine; Deoxyuridine; 2-Deoxy-D-ribose 1-phosphate; dCDP; Barbiturate; Deoxycytidine; 3',5'-Cyclic CMP; 3-Hydroxypropanoate; Orotidine 5'-phosphate; Pseudouridine 5'-phosphate; (R)-3-Amino-2-methylpropanoate; dUDP; 3'-UMP; Carbamate; Pseudouridine; Methylmalonate; 2',3'-Cyclic CMP; 2',3'-Cyclic UMP; 5-Methylcytosine; 3-Ureidopropionate; 5-Hydroxymethyldeoxycytidylate; 5-Methylbarbiturate; 3'-CMP; P1,P4-Bis(5'-uridyl) tetraphosphate; 2'-Deoxy-5-hydroxymethylcytidine-5'-diphosphate; 2'-Deoxy-5-hydroxymethylcytidine-5'-triphosphate; 3-Oxo-3-ureidopropanoate; (Z)-3-Ureidoacrylate peracid; (Z)-3-Peroxyaminoacrylate; Aminoacrylate; Ureidoacrylate; 3-Oxo-3-ureidoisobutyrate; (R)-5,6-Dihydrothymine; (R)-3-Ureidoisobutyrate; 3',5'-Cyclic UMP

This pathway is Pyrimidine metabolism - Bombus vancouverensis nearcticus.
KEGG pathway bvan00240
Class: Metabolism > Nucleotide metabolism

[Modules complete in this genome]
  Pyrimidine degradation, uracil => beta-alanine, thymine => 3-aminoisobutanoate (M00046)
  Pyrimidine ribonucleotide biosynthesis, UMP => UDP/UTP,CDP/CTP (M00052)
  Deoxyribonucleotide biosynthesis, ADP/GDP/CDP/UDP => dATP/dGTP/dCTP/dUTP (M00053)

[Related pathways]
  Pentose phosphate pathway; Arginine biosynthesis; Alanine, aspartate and glutamate metabolism; Valine, leucine and isoleucine degradation; beta-Alanine metabolism
